# Prmt7
Organism: Rattus norvegicus (translated from human by orthology)
Evidence: text mining, prediction, high-throughput screens or automatic expansion of pathway diagrams; not curated as such by hand
Identifier: Q5U4E8
Protein name: Protein arginine N-methyltransferase 7

Text-mined or predicted regulation:
- Kmt2b induces transcription of Prmt7 [ExTRI; PMID 23249737]
- Transcription factors without a cited paper, each regulates transcription of Prmt7: A0A8I5ZMQ8, Egr1, Esr1, Ets1, Foxa1, Gata2, Gata3, Hnf4a, Mitf, Tal1, Tfap2c [PAZAR, DoRothEA confidence D]; A0A8I5ZPH2, A6IHA5 [ReMap, DoRothEA confidence D]